Organism: Drechmeria coniospora. Proteins placed by automatic annotation (unreviewed entries).

Sub-pathway: GMP from XMP (L-Gln route)
Step 1 of 1: GMP synthase (glutamine-hydrolyzing) (EC 6.3.5.2). Genes: DCS_05882 (A0A151GP19)
  XMP + L-glutamine + ATP + H2O = GMP + L-glutamate + AMP + diphosphate + 2 H(+) [RHEA:11680]

Pathway: GMP biosynthesis (purine metabolism) in Drechmeria coniospora.
